AGORA2 Catenibacterium mitsuokai ERR1022284: Pyruvate metabolism
Organism: Catenibacterium mitsuokai ERR1022284
20 reactions and 31 genes.

- Aminoacetaldehyde + Water + Nicotinamide adenine dinucleotide <=> Glycine + 2 proton + Nicotinamide adenine dinucleotide - reduced in the cytosol. aldehyde dehydrogenase (aminoacetaldehyde, nad[c]) (EC 1.2.1.3), encoded by ERR1022284.contigs.RAST.CDS.4033.
- Acetaldehyde + Coenzyme A + Nicotinamide adenine dinucleotide <=> Acetyl-CoA + proton + Nicotinamide adenine dinucleotide - reduced in the cytosol. acetaldehyde dehydrogenase (acetylating) (EC 1.2.1.10), encoded by ERR1022284.contigs.RAST.CDS.2264.
- Acetyl-CoA + Carboxybiotin-carboxyl-carrier protein => Holocarboxylase (biotin covalent bound to Lys residue of apoC) + Malonyl-CoA in the cytosol. Acetyl-CoA:carbon-dioxide ligase (ADP-forming) (EC 6.4.1.2), encoded by (ERR1022284.contigs.RAST.CDS.691 or ERR1022284.contigs.RAST.CDS.5261) and (ERR1022284.contigs.RAST.CDS.5261 or ERR1022284.contigs.RAST.CDS.692).
- Acetyl-CoA + Carbon dioxide + Reduced ferredoxin <=> Coenzyme A + Oxidized ferredoxin + proton + Pyruvate in the cytosol. Pyruvate-flavodoxin oxidoreductase (EC 1.2.7.-) (EC 1.2.7.1), encoded by ERR1022284.contigs.RAST.CDS.4560 or ERR1022284.contigs.RAST.CDS.1660.
- D-lactate + Nicotinamide adenine dinucleotide <=> proton + Nicotinamide adenine dinucleotide - reduced + Pyruvate in the cytosol. D-Lactate Dehydrogenase (EC 1.1.1.28), encoded by ERR1022284.contigs.RAST.CDS.3761.
- Coenzyme A + Pyruvate => Acetyl-CoA + Formate in the cytosol. pyruvate formate lyase (EC 2.3.1.54), encoded by (ERR1022284.contigs.RAST.CDS.3737 or ERR1022284.contigs.RAST.CDS.4767 or ERR1022284.contigs.RAST.CDS.626 or ERR1022284.contigs.RAST.CDS.4711) or (ERR1022284.contigs.RAST.CDS.627 or ERR1022284.contigs.RAST.CDS.4768 or ERR1022284.contigs.RAST.CDS.3736 or ERR1022284.contigs.RAST.CDS.2).
- Acetyl-CoA + hydrogenphosphate <=> Acetyl phosphate + Coenzyme A in the cytosol. phosphotransacetylase (EC 2.3.1.8), encoded by ERR1022284.contigs.RAST.CDS.2968.
- Acetate + ATP <=> Acetyl phosphate + ADP in the cytosol. acetate kinase (EC 2.7.2.1), encoded by ERR1022284.contigs.RAST.CDS.4893 or ERR1022284.contigs.RAST.CDS.530 or ERR1022284.contigs.RAST.CDS.2969.
- Acetyl phosphate + Water => Acetate + proton + hydrogenphosphate in the cytosol. acylphosphatase (2) (EC 3.6.1.7), encoded by ERR1022284.contigs.RAST.CDS.1151.
- D-Glyceraldehyde + proton + Nicotinamide adenine dinucleotide - reduced <=> Glycerol + Nicotinamide adenine dinucleotide in the cytosol. alcohol dehydrogenase (glycerol) (EC 1.1.1.1), encoded by ERR1022284.contigs.RAST.CDS.2264.
- butanol + Nicotinamide adenine dinucleotide <=> Butanal + proton + Nicotinamide adenine dinucleotide - reduced in the cytosol. alcohol dehydrogenase (butanol) (EC 1.1.1.-), encoded by ERR1022284.contigs.RAST.CDS.4457 and unknown gene.
- 2 Ferricytochrome c + L-lactate => 2 Ferrocytochrome C + 2 proton + Pyruvate in the cytosol. L-Lactate dehydrogenase, irreversible, encoded by ERR1022284.contigs.RAST.CDS.4881 or ERR1022284.contigs.RAST.CDS.3184.
- L-lactate + Ubiquinone-8 => Pyruvate + Ubiquinol-8 in the cytosol. L-Lactate dehydrogenase (ubiquinone) (EC 1.1.2.3), encoded by ERR1022284.contigs.RAST.CDS.3184 or ERR1022284.contigs.RAST.CDS.4881.
- L-lactate + Menaquinone 8 => Menaquinol 8 + Pyruvate in the cytosol. L-Lactate dehydrogenase (menaquinone) (EC 1.1.2.3), encoded by ERR1022284.contigs.RAST.CDS.3184 or ERR1022284.contigs.RAST.CDS.4881.
- L-malate + Nicotinamide adenine dinucleotide phosphate => Carbon dioxide + Nicotinamide adenine dinucleotide phosphate - reduced + Pyruvate in the cytosol. Malic Enzyme (NADP) (EC 1.1.1.40), encoded by ERR1022284.contigs.RAST.CDS.4004 or ERR1022284.contigs.RAST.CDS.5393.
- Dihydroxyacetone phosphate => methylglyoxal + hydrogenphosphate in the cytosol. Methylglyoxal Synthase (EC 4.2.3.3), encoded by ERR1022284.contigs.RAST.CDS.5541.
- Reduced glutathione + methylglyoxal => (R)-S-lactoylglutathionate(1-) in the cytosol. Lactoylglutathione Lyase (EC 4.4.1.5), encoded by ERR1022284.contigs.RAST.CDS.625 or ERR1022284.contigs.RAST.CDS.3757.
- Water + (R)-S-lactoylglutathionate(1-) => Reduced glutathione + proton + D-lactate in the cytosol. Hydroxyacylglutathione Hydrolase (EC 3.1.2.6), encoded by ERR1022284.contigs.RAST.CDS.489 or ERR1022284.contigs.RAST.CDS.2390.
- 2 Ferricytochrome c + D-lactate => 2 Ferrocytochrome C + 2 proton + Pyruvate in the cytosol. D-Lactate dehydrogenase irreversible (EC 1.1.2.4, 1.1.2.5), encoded by ERR1022284.contigs.RAST.CDS.3761.
- D-lactate + Ubiquinone-8 => Pyruvate + Ubiquinol-8 in the cytosol. D-lactate dehydrogenase (EC 1.1.2.4), encoded by ERR1022284.contigs.RAST.CDS.3761.

Genes: ERR1022284.contigs.RAST.CDS.4033, ERR1022284.contigs.RAST.CDS.2264, ERR1022284.contigs.RAST.CDS.691, ERR1022284.contigs.RAST.CDS.5261, ERR1022284.contigs.RAST.CDS.692, ERR1022284.contigs.RAST.CDS.4893, ERR1022284.contigs.RAST.CDS.530, ERR1022284.contigs.RAST.CDS.2969, ERR1022284.contigs.RAST.CDS.1151, ERR1022284.contigs.RAST.CDS.4457, ERR1022284.contigs.RAST.CDS.3761, ERR1022284.contigs.RAST.CDS.489, ERR1022284.contigs.RAST.CDS.2390, ERR1022284.contigs.RAST.CDS.625, ERR1022284.contigs.RAST.CDS.3757, ERR1022284.contigs.RAST.CDS.4881, ERR1022284.contigs.RAST.CDS.3184, ERR1022284.contigs.RAST.CDS.4004, ERR1022284.contigs.RAST.CDS.5393, ERR1022284.contigs.RAST.CDS.5541, ERR1022284.contigs.RAST.CDS.3737, ERR1022284.contigs.RAST.CDS.4767, ERR1022284.contigs.RAST.CDS.626, ERR1022284.contigs.RAST.CDS.4711, ERR1022284.contigs.RAST.CDS.627, ERR1022284.contigs.RAST.CDS.4768, ERR1022284.contigs.RAST.CDS.3736, ERR1022284.contigs.RAST.CDS.2, ERR1022284.contigs.RAST.CDS.4560, ERR1022284.contigs.RAST.CDS.1660, ERR1022284.contigs.RAST.CDS.2968